Glycolysis / Gluconeogenesis in Pasteurella dagmatis
Subsystem of 754.3 (emmamglass/Bacterial_Pathogens_GENRE_Database), a genome-scale metabolic model of Pasteurella dagmatis. It holds 25 reactions and 33 genes.
The model file names no subsystems; reactions are grouped by the subsystem or pathway that their identifiers have in BiGG, VMH, KEGG or MetaCyc, so a group may be only a fragment of its pathway.
Gene identifiers with a prefix, such as dca:Desca_0775, appear to be sequence matches in KEGG and can belong to other species.

reaction | equation | compartment | EC | gene rule | PMID
rxn35519_c: ATP:oxaloacetate carboxy-lyase (transphosphorylating) | Oxaloacetate + ATP ⇌ Phosphoenolpyruvate + ADP + CO2 | cytosol | 4.1.1.49 | pdag:4362423_01724 | -
rxn35242_c: ATP:pyruvate 2-O-phosphotransferase | ADP + Phosphoenolpyruvate + H+ ⇌ ATP + Pyruvate | cytosol | 2.7.1.40 | pdag:4362423_00790 | -
rxn31361_c: pyruvate dehydrogenase E1 component alpha subunit | Pyruvate + TPP + H+ → CO2 + 2-Hydroxyethyl-ThPP | cytosol | 1.2.4.1, 2.2.1.6, 4.1.1.1 | pdag:4362423_01063 or pdag:4362423_00571 or pdag:4362423_01663 or pdag:4362423_01664 or pdag:4362423_01064 | -
rxn34254_c: 2-(alpha-Hydroxyethyl)thiamine diphosphate:lipoamide | Lipoamide + 2-Hydroxyethyl-ThPP ⇌ TPP + S-Acetyldihydrolipoamide | cytosol | 1.2.4.1 | pdag:4362423_00571 | -
rxn38077_c: DIHYDLIPACETRANS-RXN | Acetyl-CoA + Dihydrolipoamide ⇌ S-Acetyldihydrolipoamide + CoA | cytosol | 2.3.1.12 | dca:Desca_0775 or pdag:4362423_00572 | -
rxn37953_c: 14-3-2-protein | 2-Phospho-D-glycerate ⇌ H2O + Phosphoenolpyruvate | cytosol | 4.2.1.11 | pdag:4362423_02061 | -
rxn33867_c: Phosphoglucomutase | Glucose-1-phosphate ⇌ D-glucose-6-phosphate | cytosol | 5.4.2.2, 5.4.2.5 | salx:SALLE_v1c03860 | -
rxn34220_c: Glucose-6-Phosphate Isomerase | D-glucose-6-phosphate ⇌ beta-D-Glucose 6-phosphate | cytosol | 5.1.3.15, 5.3.1.9 | stek:AXG53_18125 or pdag:4362423_00734 or pdag:4362423_00879 or pdag:4362423_00692 | -
rxn33404_c: Glucokinase | ATP + beta-D-Glucose ⇌ ADP + H+ + beta-D-Glucose 6-phosphate | cytosol | 2.7.1.1, 2.7.1.2 | myl:C3E77_01360 or bmur:ABE28_002845 or masy:DPH57_25640 or csq:CSCA_3244 | -
rxn33486_c: Glucose-6-Phosphate Isomerase | beta-D-Glucose 6-phosphate ⇌ D-fructose-6-phosphate | cytosol | 5.3.1.9 | pdag:4362423_00879 | -
rxn31329_c: Enzyme N6-(Dihydrolipoyl)Lysine:Nad+ Oxidoreductase; Dihydrolipoyl Dehydrogenase | Dihydrolipoamide-E + NAD ⇌ Enzyme N6-(lipoyl)lysine + NADH + H+ | cytosol | 1.8.1.4 | pdag:4362423_00573 | -
rxn38257_c: 3-PGK | 3-Phosphoglycerate + ATP ⇌ 1,3-Bisphospho-D-glycerate + ADP | cytosol | 2.7.2.3 | pdag:4362423_02012 | -
rxn38113_c: 3-phosphoglyceraldehyde dehydrogenase | NAD + Phosphate + Glyceraldehyde3-phosphate ⇌ NADH + H+ + 1,3-Bisphospho-D-glycerate | cytosol | 1.2.1.12, 1.2.1.59 | pdag:4362423_01274 | -
rxn38359_c: ATP:alpha-D-glucose 6-phosphotransferase | ATP + ALPHA-D-GLUCOSE ⇌ ADP + H+ + 6-O-phosphonato-alpha-D-glucopyranose | cytosol | 2.7.1.1, 2.7.1.2 | myl:C3E77_01360 or bmur:ABE28_002845 or masy:DPH57_25640 or csq:CSCA_3244 | -
rxn15363_c: Protein-N(pai)-phosphohistidine:sugar N(pai)-phosphotransferase | Protein N-pros-phosphohistidine + ALPHA-D-GLUCOSE ⇌ Protein histidine + 6-O-phosphonato-alpha-D-glucopyranose | cytosol | 2.7.1.69 | pdag:4362423_00570 or pdag:4362423_01646 | -
rxn06678_c: Protein-N(pai)-phosphohistidine:sugar N(pai)-phosphotransferase | Salicin + Protein N-pros-phosphohistidine ⇌ Salicin-6P + Protein histidine | cytosol | 2.7.1.69 | pdag:4362423_00570 | -
rxn06860_c: Protein-N(pai)-phosphohistidine:sugar N(pai)-phosphotransferase | Ursin + Protein N-pros-phosphohistidine ⇌ Arbutin-6P + Protein histidine | cytosol | 2.7.1.69 | pdag:4362423_00570 | -
rxn38399_c: RXN-6182 | 6-O-phosphonato-alpha-D-glucopyranose ⇌ 6-O-phosphonato-beta-D-fructofuranose | cytosol | 5.3.1.9 | pdag:4362423_00879 | -
rxn30665_c: D-fructose 1,6-diphosphatase | 1,6-di-O-phosphonato-beta-D-fructofuranose + H2O ⇌ 6-O-phosphonato-beta-D-fructofuranose + Phosphate | cytosol | 3.1.3.11 | pdag:4362423_01282 or pdag:4362423_01796 | -
rxn38004_c: 6-phosphofructokinase | ATP + 6-O-phosphonato-beta-D-fructofuranose ⇌ ADP + H+ + 1,6-di-O-phosphonato-beta-D-fructofuranose | cytosol | 2.7.1.11 | pdag:4362423_00363 | -
rxn38097_c: 1,6-Diphosphofructose aldolase | 1,6-di-O-phosphonato-beta-D-fructofuranose ⇌ Glycerone-phosphate + Glyceraldehyde3-phosphate | cytosol | 4.1.2.13 | pdag:4362423_01916 or pdag:4362423_02014 | -
rxn33035_c: Triosephosphate Isomerase | Glyceraldehyde3-phosphate ⇌ Glycerone-phosphate | cytosol | 5.3.1.1 | pdag:4362423_01584 | -
rxn35234_c: 2-Phospho-D-glycerate 2,3-phosphomutase | 3-Phosphoglycerate ⇌ 2-Phospho-D-glycerate | cytosol | 5.4.2.1, 5.4.2.11, 5.4.2.12 | pdag:4362423_01830 | -
rxn38034_c: ALCOHOL-DEHYDROG-RXN | Ethanol + NAD ⇌ NADH + H+ + Acetaldehyde | cytosol | 1.1.1.1, 1.1.1.71 | pdag:4362423_01775 | -
rxn34185_c: Aldose 1-epimerase | D-Glucose ⇌ beta-D-Glucose | cytosol | 5.1.3.3 | pdag:4362423_01214 | -

Genes: pdag:4362423_01724, pdag:4362423_01282, pdag:4362423_01796, salx:SALLE_v1c03860, pdag:4362423_00573, pdag:4362423_02012, myl:C3E77_01360, bmur:ABE28_002845, masy:DPH57_25640, csq:CSCA_3244, pdag:4362423_01063, pdag:4362423_00571, pdag:4362423_01663, pdag:4362423_01664, pdag:4362423_01064, pdag:4362423_01916, pdag:4362423_02014, pdag:4362423_01830, pdag:4362423_00570, pdag:4362423_01646, pdag:4362423_00790, dca:Desca_0775, pdag:4362423_00572, stek:AXG53_18125, pdag:4362423_00734, pdag:4362423_00879, pdag:4362423_00692, pdag:4362423_01584, pdag:4362423_01274, pdag:4362423_01775, pdag:4362423_02061, pdag:4362423_01214, pdag:4362423_00363